A KEGG organism pathway
Organism: Hymenobacter latericius (Prokaryotes > Bacteria > Bacteroidota > Hymenobacter)
Projected from a reference pathway through KEGG orthologs, so not all of it need apply to this organism.
Only part of this genome's gene assignments is listed here.

[Reactions]
- Itaconate <=> Itaconyl-CoA. ATP + Itaconate + CoA <=> ADP + Orthophosphate + Itaconyl-CoA (R02404, EC 6.2.1.5). Catalysed by succinyl-CoA synthetase alpha subunit: sucD (OIS50_11005); succinyl-CoA synthetase beta subunit: sucC (OIS50_08545).

Name of this pathway: C5-Branched dibasic acid metabolism - Hymenobacter latericius
KEGG pathway hyq00660
Class: Metabolism > Carbohydrate metabolism
